# MFRP
Organism: Equus caballus

Ligands in cell-cell communication lists:
- MFRP: listed by ConnectomeDB2025; inferred from the human pair; PMID 21810984
- PTN: listed by ConnectomeDB2025; inferred from the human pair; PMID 36178190